# Clspn
Organism: Rattus norvegicus (translated from human by orthology)
Identifier: D3ZHC3

Regulation collected from pathway and interaction resources:
- Chek1 (Serine/threonine-protein kinase Chk1) activates Clspn [BioGRID, HINT, HPRD, HPRD-phos, IntAct, PhosphoPoint, PhosphoSite, REACH, RLIMS-P, SIGNOR, SPIKE, Sparser, Wang, dbPTM, iPTMnet; PMID 15707391, 16880517, 12766152, 16123041, 16963448, 21680713, 33789090, 22655267, 18451105]
- Atr inhibits Clspn [HPRD, PhosphoPoint, REACH, RLIMS-P, SPIKE, Sparser, Wang; PMID 12766152, 19473886, 24500207, 18077418, 18309293]
- Plk1 inhibits (majority of sources) or activates Clspn [NCI-PID, PhosphoSite, SIGNOR, SPIKE, Wang, iPTMnet; PMID 16885022, 16885021, 16934469, 15163406]
- A6KPK3 activates Clspn [HINT, PhosphoSite, SIGNOR, iPTMnet; PMID 18084324, 23598722, 27401717]
- E2f4 inhibits Clspn [ACSN, SPIKE; PMID 16135806, 17251008, 18319725]
- A6JU13 activates Clspn [HINT, SIGNOR; PMID 25326330, 25355518]
- Usp28 activates (majority of sources) or inhibits Clspn [HPRD, SPIKE; PMID 16901786, 19680264]
- Usp7 activates Clspn [SPIKE; PMID 19680264, 19706760]
- A6J4J4 acts on Clspn [SPIKE; PMID 17525332]
- Casp7 activates Clspn [HPRD, Wang; PMID 16123041]
- Fbxw11 inhibits Clspn [SIGNOR; PMID 16885021]
- Wdhd1 activates Clspn [SIGNOR; PMID 26082189]
- Signalling regulators without a cited paper, each activates Clspn: Atrip [Wang]
- Signalling regulators without a cited paper, each inhibits Clspn: Ywhaz [Wang]
- E2f4 regulates transcription of Clspn [ENCODE-proximal, JASPAR, PAZAR, DoRothEA confidence C; PMID 21247883]
- Binding partners, no direction known: A0A8I6AEM5 [HINT, IntAct, Wang; PMID 21478680, 23910567, 33961781]; A6HJD2 [HPRD, SPIKE; PMID 15096610, 16713569]; A6HYV6 [HPRD, Wang; PMID 12766152]; Btrc [BioGRID, LMPID; PMID 31362447, 16885022]; E9PTS7 [HINT, SPIKE, Wang; PMID 21478680, 34694004, 34700328, 37506699, 18451105]; Pcna [SPIKE; PMID 18451105]; Xpa [SPIKE; PMID 17196446]; Xpc [SPIKE; PMID 17196446]